Pyruvate fermentation to lactate in Cotesia chilonis

Class: Fermentation. Proteins placed by automatic annotation (unreviewed entries).

Sub-pathway: (S)-lactate from pyruvate
Step 1 of 1: L-lactate dehydrogenase (EC 1.1.1.27). Genes: A0A411G7F5
  (S)-lactate + NAD(+) = pyruvate + NADH + H(+) [RHEA:23444]
